# Exopolysaccharide biosynthesis - Oceanimonas pelagia
KEGG pathway ope00543
Organism: Oceanimonas pelagia (Prokaryotes > Bacteria > other Gammaproteobacteria > Oceanimonas)
Derived from the reference map by orthology, which does not show that the pathway is active here.
Class: Metabolism > Glycan biosynthesis and metabolism

Extracellular polysaccharides or exopolysaccharides (EPS) are diverse macromolecules synthesized by microorganisms and secreted into the surrounding environment. Major parts of biofilms for bacterial communities are formed by exopolysaccharides, such as colonic acid, alginate, Psl polysaccharide, poly-N-acetyl-glucosamine and vibrio polysaccharide. Other examples of EPSs include amylovoran and stewartan in plant-pathogenic bacteria, as well as industrially used xanthan.

## Genes
- cysE (PU634_14680): serine O-acetyltransferase [K00640; EC 2.3.1.30]
- PU634_03900: glycosyltransferase family 2 protein [K16555; EC 2.4.-.-]
